A KEGG organism pathway
Organism: Lutzomyia longipalpis (Eukaryotes > Animals > Insects > Diptera)
Genes are placed on KEGG's reference pathway by orthology. The organism may not use every step.
Only part of this genome's gene assignments is listed here.

[Reaction sequence 1]
1) L-Glutamate => 4-Aminobutanoate. L-Glutamate <=> 4-Aminobutanoate + CO2 (R00261, EC 4.1.1.15). Catalysed by glutamate decarboxylase: Gad1 (129793098).
2) 4-Aminobutanoate <=> Succinate semialdehyde. 4-Aminobutanoate + 2-Oxoglutarate <=> Succinate semialdehyde + L-Glutamate (R01648, EC 2.6.1.19). Catalysed by 4-aminobutyrate aminotransferase / (S)-3-amino-2-methylpropionate transaminase: Gabat (129791893).
3) Succinate semialdehyde => Succinate. Succinate semialdehyde + NAD+ + H2O <=> Succinate + NADH + H+ (R00713, EC 1.2.1.24). Catalysed by succinate-semialdehyde dehydrogenase: Ssadh (129787145).

[Further reactions]
L-Glutamate <=> Ammonia + 2-Oxoglutarate. L-Glutamate + NAD+ + H2O <=> 2-Oxoglutarate + Ammonia + NADH + H+ (R00243, EC 1.4.1.3). Catalysed by glutamate dehydrogenase (NAD(P)+): Gdh (129787396).
L-Glutamine + 2-Oxoglutarate => L-Glutamate. 2 L-Glutamate + NAD+ <=> L-Glutamine + 2-Oxoglutarate + NADH + H+ (R00093, EC 1.4.1.14). Catalysed by glutamate synthase (NADH): 129792715.
L-Glutamate <=> Ammonia + 2-Oxoglutarate. L-Glutamate + NADP+ + H2O <=> 2-Oxoglutarate + Ammonia + NADPH + H+ (R00248, EC 1.4.1.3). Catalysed by glutamate dehydrogenase (NAD(P)+): Gdh.
L-Glutamine => Ammonia + L-Glutamate. L-Glutamine + H2O <=> L-Glutamate + Ammonia (R00256, EC 3.5.1.2, 6.3.5.5). Catalysed by glutaminase: GLS (129791843); carbamoyl-phosphate synthase / aspartate carbamoyltransferase / dihydroorotase: 129788546, rudimentary (129788551).
L-Glutamine => Carbamoyl phosphate. 2 ATP + L-Glutamine + HCO3- + H2O <=> 2 ADP + Orthophosphate + L-Glutamate + Carbamoyl phosphate (R00575, EC 6.3.5.5). Catalysed by carbamoyl-phosphate synthase / aspartate carbamoyltransferase / dihydroorotase: 129788546, rudimentary.
2-Oxoglutaramate => 2-Oxoglutarate. 2-Oxoglutaramate + H2O <=> 2-Oxoglutarate + Ammonia (R00269, EC 3.5.1.3). Catalysed by omega-amidase: 129797673, 129797675, 129797683.
L-Glutamine => D-Glucosamine 6-phosphate. L-Glutamine + D-Fructose 6-phosphate <=> L-Glutamate + D-Glucosamine 6-phosphate (R00768, EC 2.6.1.16). Catalysed by glutamine---fructose-6-phosphate transaminase (isomerizing): 129793852.
L-Glutamine => 5-Phosphoribosylamine. 5-Phosphoribosylamine + Diphosphate + L-Glutamate <=> L-Glutamine + 5-Phospho-alpha-D-ribose 1-diphosphate + H2O (R01072, EC 2.4.2.14). Catalysed by amidophosphoribosyltransferase: 129786049.
(S)-1-Pyrroline-5-carboxylate <=> L-Glutamate. (S)-1-Pyrroline-5-carboxylate + NAD+ + 2 H2O <=> L-Glutamate + NADH + H+ (R00707, EC 1.2.1.88). Catalysed by 1-pyrroline-5-carboxylate dehydrogenase: P5CDh1 (129793721).
(S)-1-Pyrroline-5-carboxylate <=> L-Glutamate. (S)-1-Pyrroline-5-carboxylate + NADP+ + 2 H2O <=> L-Glutamate + NADPH + H+ (R00708, EC 1.2.1.88). Catalysed by 1-pyrroline-5-carboxylate dehydrogenase: P5CDh1.
L-Alanine <=> Pyruvate. L-Alanine + 2-Oxoglutarate <=> Pyruvate + L-Glutamate (R00258, EC 2.6.1.2). Catalysed by alanine transaminase: 129790239.
L-Alanine => Pyruvate. L-Alanine + Glyoxylate <=> Pyruvate + Glycine (R00369, EC 2.6.1.44). Catalysed by alanine-glyoxylate transaminase / (R)-3-amino-2-methylpropionate-pyruvate transaminase: 129794626.
2-Oxosuccinamate => Oxaloacetate. 2-Oxosuccinamate + H2O <=> Oxaloacetate + Ammonia (R00348, EC 3.5.1.3). Catalysed by omega-amidase: 129797673, 129797675, 129797683.
L-Aspartate <=> Oxaloacetate. L-Aspartate + 2-Oxoglutarate <=> Oxaloacetate + L-Glutamate (R00355, EC 2.6.1.1). Catalysed by aspartate aminotransferase, mitochondrial: 129789687.
L-Asparagine => L-Aspartate. L-Asparagine + H2O <=> L-Aspartate + Ammonia (R00485, EC 3.5.1.1). Catalysed by L-asparaginase / beta-aspartyl-peptidase: 129788694, 129788696.
L-Aspartate <=> L-Asparagine. ATP + L-Aspartate + L-Glutamine + H2O <=> AMP + Diphosphate + L-Asparagine + L-Glutamate (R00578, EC 6.3.5.4). Catalysed by asparagine synthase (glutamine-hydrolysing): AsnS (129789367).
N6-(1,2-Dicarboxyethyl)-AMP => Fumarate. N6-(1,2-Dicarboxyethyl)-AMP <=> Fumarate + AMP (R01083, EC 4.3.2.2). Catalysed by adenylosuccinate lyase: Adsl (129792943).
L-Aspartate => N-Carbamoyl-L-aspartate. Carbamoyl phosphate + L-Aspartate <=> Orthophosphate + N-Carbamoyl-L-aspartate (R01397, EC 2.1.3.2). Catalysed by carbamoyl-phosphate synthase / aspartate carbamoyltransferase / dihydroorotase: 129788546, rudimentary.
L-Aspartate => N-(L-Arginino)succinate. ATP + L-Citrulline + L-Aspartate <=> AMP + Diphosphate + N-(L-Arginino)succinate (R01954, EC 6.3.4.5). Catalysed by argininosuccinate synthase: Ass (129795881).
N-(L-Arginino)succinate => Fumarate. N-(L-Arginino)succinate <=> Fumarate + L-Arginine (R01086, EC 4.3.2.1). Catalysed by argininosuccinate lyase: Argl (129791304).

This pathway is Alanine, aspartate and glutamate metabolism - Lutzomyia longipalpis.
KEGG pathway lll00250
Class: Metabolism > Amino acid metabolism

[Modules complete in this genome]
GABA (gamma-Aminobutyrate) shunt (M00027)
